Organism: Homo sapiens
Evidence: text mining, prediction, high-throughput screens or automatic expansion of pathway diagrams; not curated as such by hand

Text-mined or predicted regulation:
- TP53 (Cellular tumor antigen p53) induces transcription of [this gene product] [ExTRI; PMID 10097151, 10348346, 10652576, 10816133, 10980602, 11360201, 11402335, 11559812, 11739748, 11818069, 12091906, 12384561, 15205322, 15361884, 15775976, 16103197, 16764954, 17265068, 17907153, 18275833, 18555006, 19216023, 19240179, 19244234, 19649205, 19901969, 20569441, 21164364, 21447739, 21483786, 21555589, 21637567, 21892281, 22020338, 22056554, 22467867, 24672805, 8631601, 9436028, 9774662]
- TP73 (Tumor protein p73) induces transcription of [this gene product] [ExTRI; PMID 11309270, 11870517, 12766778, 14733783, 18555006, 18829110]
- DNMT3B (DNA (cytosine-5)-methyltransferase 3B) induces transcription of [this gene product] [ExTRI; PMID 17149367, 18006804, 21757290, 22461910, 23397112]
- ELF4 (ETS-related transcription factor Elf-4) induces transcription of [this gene product] [ExTRI; PMID 18596985, 19233846, 20814243, 21447739]
- GRHL3 (Grainyhead-like protein 3 homolog) induces transcription of [this gene product] [ExTRI; PMID 18676825, 19798104, 23303449]
- HBP1 (HMG box-containing protein 1) induces transcription of [this gene product] [ExTRI, TFactS, DoRothEA confidence D; PMID 20581871, 21967847, 23249948]
- AHR (Aryl hydrocarbon receptor) induces transcription of [this gene product] [ExTRI; PMID 15111621, 17070097]
- CTBP2 (C-terminal-binding protein 2) induces transcription of [this gene product] [ENCODE-proximal, ExTRI; PMID 19798104, 23255392]
- ESR1 (Estrogen receptor) induces transcription of [this gene product] [ExTRI; PMID 10851069, 24559156]
- HMGA2 (High mobility group protein HMGI-C) represses transcription of [this gene product] [GEREDB; PMID 18957199, 20074583]
- MBD2 (Methyl-CpG-binding domain protein 2) induces transcription of [this gene product] [ExTRI; PMID 18931530, 19462008]
- PAX3 (Paired box protein Pax-3) represses transcription of [this gene product] [ExTRI, GEREDB; PMID 17986608, 19047133]
- RARA (Retinoic acid receptor alpha) induces transcription of [this gene product] [ExTRI, ReMap, DoRothEA confidence D; PMID 10766818, 18829110]
- RARB (Retinoic acid receptor beta) induces transcription of [this gene product] [ExTRI; PMID 11786399, 21868513]
- TAL1 (T-cell acute lymphocytic leukemia protein 1) induces transcription of [this gene product] [ExTRI; PMID 14651981, 20194619]
- ATF6 (Cyclic AMP-dependent transcription factor ATF-6 alpha) induces transcription of [this gene product] [ExTRI; PMID 22738793]
- BCL3 (B-cell lymphoma 3 protein) induces transcription of [this gene product] [ExTRI; PMID 18375954]
- BCL6 (B-cell lymphoma 6 protein) induces transcription of [this gene product] [ExTRI; PMID 15567177]
- CEBPB (CCAAT/enhancer-binding protein beta) represses transcription of [this gene product] [GEREDB; PMID 18636078]
- DLX2 (Homeobox protein DLX-2) induces transcription of [this gene product] [ExTRI; PMID 21897365]
- EHF (ETS homologous factor) induces transcription of [this gene product] [ExTRI; PMID 17627613]
- KMT2A (Histone-lysine N-methyltransferase 2A) induces transcription of [this gene product] [ExTRI; PMID 19208841]
- MAFK (Transcription factor MafK) induces transcription of [this gene product] [ExTRI; PMID 17873901]
- MEOX1 (Homeobox protein MOX-1) induces transcription of [this gene product] [ExTRI; PMID 22206000]
- MYB (Transcriptional activator Myb) induces transcription of [this gene product] [ExTRI; PMID 11593429]
- MYBL2 (Myb-related protein B) induces transcription of [this gene product] [ExTRI; PMID 20734103]
- NR1H4 (Bile acid receptor) induces transcription of [this gene product] [ExTRI; PMID 24025864]
- NR2C2 (Nuclear receptor subfamily 2 group C member 2) induces transcription of [this gene product] [ExTRI; PMID 11352931]
- NR5A2 (Nuclear receptor subfamily 5 group A member 2) induces transcription of [this gene product] [ExTRI; PMID 18571787]
- PHF20 (PHD finger protein 20) induces transcription of [this gene product] [ExTRI; PMID 23452852]
- SMAD3 (SMAD family member 3) induces transcription of [this gene product] [GEREDB; PMID 18655107]
- SSRP1 (FACT complex subunit SSRP1) induces transcription of [this gene product] [ExTRI; PMID 8995628]
- TBX18 (T-box transcription factor TBX18) induces transcription of [this gene product] [ExTRI; PMID 20454457]
- Transcription factors without a cited paper, each regulates transcription of [this gene product]: CXXC4, PCGF2, RFX2, ZZZ3 [ReMap, DoRothEA confidence D]; GATA2, PRDM14, STAT1 [PAZAR, DoRothEA confidence D]; SUZ12, TCF12 [ENCODE-proximal]

Target: CDKN2A
Identifier: P42771
Protein name: Cyclin-dependent kinase inhibitor 2A